# Crybg1
Organism: Mus musculus (translated from human by orthology)
Evidence: text mining, prediction, high-throughput screens or automatic expansion of pathway diagrams; not curated as such by hand
Identifier: A0A0G2JG52

Text-mined or predicted regulation:
1. Ar (Androgen receptor) regulates transcription of Crybg1 [HTRIdb, PAZAR, DoRothEA confidence D; PMID 20610535]
2. Transcription factors without a cited paper, each regulates transcription of Crybg1: Bach2, Bcl6, Cbx2, Elf3, Erg, Fosl1, Hnf1b, Irf1, Klf4, Klf5, Klf6, Lyl1, Myb, Nfe2, Nr1h2, Otx2, Pcgf2, Rbpj, Runx1, Smad3, Sox10, Stat5a, Stat5b, Tcf7, Terf1, Tfap4, Zeb1, Znf750 [ReMap, DoRothEA confidence D]; Batf, Bcl11a, Chd2, Ebf1, Ep300, Irf4, Jund, Nfkb1, Pax5, Rad21, Rxra, Smc3, Sp1, Srf, Tbp, Tcf12 [ENCODE-distal]; Cebpa [ARACNe-GTEx, PAZAR, ReMap, DoRothEA confidence B]; Ctcf, Esr1, Ets1, Foxa1, Gata2, Gata3, Hnf4a, Tal1, Tfap2c [PAZAR, DoRothEA confidence D]; E2f1, Egr1, Fos, Foxp1, Stat1 [PAZAR, ReMap, DoRothEA confidence B]; Fli1, Prdm1 [ARACNe-GTEx, ReMap, DoRothEA confidence C]; Mef2a, Mef2c [ENCODE-distal, ReMap, DoRothEA confidence D]; Spi1 [ENCODE-distal, PAZAR, ReMap, DoRothEA confidence B]; Vdr [ARACNe-GTEx, PAZAR, DoRothEA confidence D]